Organism: Microbacterium ginsengisoli. Proteins placed by automatic annotation (unreviewed entries).

Sub-pathway: (S)-lactate from pyruvate
Step 1 of 1: L-lactate dehydrogenase (EC 1.1.1.27). Genes: ldh2 (RR49_01423, A0A0F0LU87)
  (S)-lactate + NAD(+) = pyruvate + NADH + H(+) [RHEA:23444]

Pathway: pyruvate fermentation to lactate (fermentation) in Microbacterium ginsengisoli.
